Pathway: Lysine biosynthesis - Spongiibacter sp. IMCC21906
KEGG pathway spoi00300
Organism: Spongiibacter sp. IMCC21906 (Prokaryotes > Bacteria > other Gammaproteobacteria > Spongiibacter)
Genes are placed on KEGG's reference pathway by orthology. The organism may not use every step.
Class: Metabolism > Amino acid metabolism

## Lysine biosynthesis, succinyl-DAP pathway, aspartate => lysine (module M00016, complete in this genome)
1) L-Aspartate => 4-Phospho-L-aspartate. ATP + L-Aspartate <=> ADP + 4-Phospho-L-aspartate (R00480, EC 2.7.2.4). Catalysed by aspartate kinase: IMCC21906_02435, IMCC21906_00509.
2) 4-Phospho-L-aspartate => L-Aspartate 4-semialdehyde. L-Aspartate 4-semialdehyde + Orthophosphate + NADP+ <=> 4-Phospho-L-aspartate + NADPH + H+ (R02291, EC 1.2.1.11). Catalysed by aspartate-semialdehyde dehydrogenase: IMCC21906_02305.
3) L-Aspartate 4-semialdehyde => (2S,4S)-4-Hydroxy-2,3,4,5-tetrahydrodipicolinate. L-Aspartate 4-semialdehyde + Pyruvate <=> (2S,4S)-4-Hydroxy-2,3,4,5-tetrahydrodipicolinate + H2O (R10147, EC 4.3.3.7). Catalysed by 4-hydroxy-tetrahydrodipicolinate synthase: IMCC21906_02670.
4) (2S,4S)-4-Hydroxy-2,3,4,5-tetrahydrodipicolinate => 2,3,4,5-Tetrahydrodipicolinate. 2,3,4,5-Tetrahydrodipicolinate + NAD+ + H2O <=> (2S,4S)-4-Hydroxy-2,3,4,5-tetrahydrodipicolinate + NADH + H+ (R04198, EC 1.17.1.8). Catalysed by 4-hydroxy-tetrahydrodipicolinate reductase: IMCC21906_03135. Alternatively: 2,3,4,5-Tetrahydrodipicolinate + NADP+ + H2O <=> (2S,4S)-4-Hydroxy-2,3,4,5-tetrahydrodipicolinate + NADPH + H+ (R04199, EC 1.17.1.8). Catalysed by 4-hydroxy-tetrahydrodipicolinate reductase: IMCC21906_03135.
5) 2,3,4,5-Tetrahydrodipicolinate => N-Succinyl-2-L-amino-6-oxoheptanedioate. Succinyl-CoA + 2,3,4,5-Tetrahydrodipicolinate + H2O <=> CoA + N-Succinyl-2-L-amino-6-oxoheptanedioate (R04365, EC 2.3.1.117). Catalysed by 2,3,4,5-tetrahydropyridine-2,6-dicarboxylate N-succinyltransferase: IMCC21906_02649.
6) N-Succinyl-2-L-amino-6-oxoheptanedioate <=> N-Succinyl-LL-2,6-diaminoheptanedioate. N-Succinyl-LL-2,6-diaminoheptanedioate + 2-Oxoglutarate <=> N-Succinyl-2-L-amino-6-oxoheptanedioate + L-Glutamate (R04475, EC 2.6.1.17). Catalysed by acetylornithine/N-succinyldiaminopimelate aminotransferase: IMCC21906_01149; N-succinyldiaminopimelate aminotransferase: IMCC21906_02646.
7) N-Succinyl-LL-2,6-diaminoheptanedioate => LL-2,6-Diaminoheptanedioate. N-Succinyl-LL-2,6-diaminoheptanedioate + H2O <=> Succinate + LL-2,6-Diaminoheptanedioate (R02734, EC 3.5.1.18). Catalysed by succinyl-diaminopimelate desuccinylase: IMCC21906_02661.
8) LL-2,6-Diaminoheptanedioate <=> meso-2,6-Diaminoheptanedioate (R02735, EC 5.1.1.7). Catalysed by diaminopimelate epimerase: IMCC21906_00178.
9) meso-2,6-Diaminoheptanedioate => L-Lysine. meso-2,6-Diaminoheptanedioate <=> L-Lysine + CO2 (R00451, EC 4.1.1.20). Catalysed by diaminopimelate decarboxylase: IMCC21906_00177.

## Further reactions
- meso-2,6-Diaminoheptanedioate => UDP-N-acetylmuramoyl-L-alanyl-gamma-D-glutamyl-meso-2,6-diaminopimelate. ATP + UDP-N-acetylmuramoyl-L-alanyl-D-glutamate + meso-2,6-Diaminoheptanedioate <=> ADP + Orthophosphate + UDP-N-acetylmuramoyl-L-alanyl-gamma-D-glutamyl-meso-2,6-diaminopimelate (R02788, EC 6.3.2.13). Catalysed by UDP-N-acetylmuramoyl-L-alanyl-D-glutamate--2,6-diaminopimelate ligase: IMCC21906_01212.
- UDP-N-acetylmuramoyl-L-alanyl-gamma-D-glutamyl-meso-2,6-diaminopimelate => UDP-N-acetylmuramoyl-L-alanyl-D-glutamyl-6-carboxy-L-lysyl-D-alanyl-D-alanine. ATP + UDP-N-acetylmuramoyl-L-alanyl-gamma-D-glutamyl-meso-2,6-diaminopimelate + D-Alanyl-D-alanine <=> ADP + Orthophosphate + UDP-N-acetylmuramoyl-L-alanyl-D-glutamyl-6-carboxy-L-lysyl-D-alanyl-D-alanine (R04617, EC 6.3.2.10). Catalysed by UDP-N-acetylmuramoyl-tripeptide--D-alanyl-D-alanine ligase: IMCC21906_01213.
- L-Homoserine <=> L-Aspartate 4-semialdehyde. L-Homoserine + NAD+ <=> L-Aspartate 4-semialdehyde + NADH + H+ (R01773, EC 1.1.1.3). Catalysed by homoserine dehydrogenase: IMCC21906_01867.
- L-Homoserine <=> L-Aspartate 4-semialdehyde. L-Homoserine + NADP+ <=> L-Aspartate 4-semialdehyde + NADPH + H+ (R01775, EC 1.1.1.3). Catalysed by homoserine dehydrogenase: IMCC21906_01867.

## Compounds on the reference map, across all species
Acetyl-CoA; 2-Oxoglutarate; L-Lysine; L-Aspartate; L-Homoserine; 2-Oxoadipate; L-Aspartate 4-semialdehyde; N6-(L-1,3-Dicarboxypropyl)-L-lysine; LL-2,6-Diaminoheptanedioate; meso-2,6-Diaminoheptanedioate; L-2-Aminoadipate; (R)-2-Hydroxybutane-1,2,4-tricarboxylate; 4-Phospho-L-aspartate; L-2-Amino-6-oxoheptanedioate; 2,3,4,5-Tetrahydrodipicolinate; (Z)-But-1-ene-1,2,4-tricarboxylate; L-2-Aminoadipate 6-semialdehyde; N6-Acetyl-LL-2,6-diaminoheptanedioate; N-Succinyl-LL-2,6-diaminoheptanedioate; N-Succinyl-2-L-amino-6-oxoheptanedioate; UDP-N-acetylmuramoyl-L-alanyl-gamma-D-glutamyl-meso-2,6-diaminopimelate; UDP-N-acetylmuramoyl-L-alanyl-D-glutamyl-6-carboxy-L-lysyl-D-alanyl-D-alanine; alpha-Aminoadipoyl-S-acyl enzyme; N-Acetyl-L-2-amino-6-oxopimelate; L-2-Aminoadipate adenylate; Homoisocitrate; L-Pyrrolysine; LysW-gamma-L-alpha-aminoadipate; LysW-gamma-L-alpha-aminoadipyl 6-phosphate; LysW-gamma-L-alpha-aminoadipate 6-semialdehyde; LysW-gamma-L-lysine; (2S,4S)-4-Hydroxy-2,3,4,5-tetrahydrodipicolinate; (2R,3R)-3-Methylornithine; (2R,3R)-3-Methylornithinyl-N6-lysine; (2R,3R)-3-Methylglutamyl-5-semialdehyde-N6-lysine

## Modules complete in this genome
- Lysine biosynthesis, succinyl-DAP pathway, aspartate => lysine (M00016)

## Related pathways
- Glycolysis / Gluconeogenesis; Citrate cycle (TCA cycle); Alanine, aspartate and glutamate metabolism; Glycine, serine and threonine metabolism; Lysine degradation; Peptidoglycan biosynthesis; Pyruvate metabolism
